Target: CEP126
Organism: Homo sapiens
Evidence: text mining, prediction, high-throughput screens or automatic expansion of pathway diagrams; not curated as such by hand
Identifier: Q9P2H0
Protein name: Centrosomal protein of 126 kDa

Text-mined or predicted regulation:
Transcription factors without a cited paper, each regulates transcription of CEP126: CEBPA, CTCF, E2F1, EGR1, ESR1, ETS1, FOXA1, GATA3, SOX2, TFAP2C [PAZAR, DoRothEA confidence D]; GATA2 [ENCODE-proximal, PAZAR, DoRothEA confidence D]